Exchange and demand reactions in unclassified Phascolarctobacterium (metagenomic species pangenome msp_2015)
Subsystem of Gut microbiome atlas model msp_2015, a genome-scale metabolic model of unclassified Phascolarctobacterium (metagenomic species pangenome msp_2015). It holds 113 reactions.

Boundary reactions, boundary, both ways: Cl-; Cu2+; Mg; Ca2+; H2O; H2; Fe2+; fe3; L-Alanine; L-Arginine; L-Asparagine; L-Aspartate; L-Cysteine; L-Glutamate; L-Glutamine; L-Histidine; L-Isoleucine; L-Leucine; L-Lysine; L-Methionine; L-Phenylalanine; L-Threonine; L-Tryptophan; L-Tyrosine; L-Valine; Glycine; L-Proline; Mn2+; Co2+; Folate; H+; Zn2+; L-Serine.

Boundary reactions, boundary, closed by default: Sulfate; NH3; Nitrite; O2; H2S; Allantoin; BIOT; Cytidine; Cytosine; D-Alanine; Deoxyguanosine; Deoxyinosine; Deoxyuridine; Glycerol; GSH; Guanine; Homocysteine; L-Inositol; Ornithine; PPi; 5'-Deoxyadenosine; Calomide; Cbl; Citrate; Cys-Gly; Methanol; Putrescine; Sorbitol; Spermidine; Thiamin; Adenine; Nicotinamide; D-Glutamate; N-Acetyl-D-mannosamine; Siroheme; Menaquinone 7; 2-Demethylmenaquinone 8; Menaquinone 8; Ubiquinone-8; Neu5Ac; Nicotinamide ribonucleotide; L-Fucose; Melitose; H2O2; Sulfite; N2.

Boundary reactions, boundary, leaves the system: Biomass; D-Lactate; Formate; CO2; Acetate; Succinate; Acetaldehyde; Choline; Acetoacetate; Fumarate; indol; Isovaleric acid.

Boundary reactions, boundary, enters the system: Phosphate; D-Glucose; Adenosine; AMP; Deoxycytidine; D-Ribose; Heme; HYXN; Inosine; LACT; Niacin; Pyridoxal; Riboflavin; Sucrose; Thymidine; Uracil; Uridine; PAN; D-Fructose; D-Mannose; beta D-Galactose; Melibiose.